Regulon: 676747492 targets
Species: Sisymbrium irio
Database: PlantRegMap
Method: promoter motif matches that lie in conserved elements or pass the FunTFBS conservation filter

Targets with a functional binding site (FunTFBS) (88):
676775196, 676730520, 676715448, 676711032, 676745490, 676715446, 676719360, 676789232, 676787700, 676776542, 676748252, 676731306, 676721228, 676731254, 676784688, 676745244, 676760246, 676743550, 676718918, 676732478, 676739358, 676780182, 676725032, 676786434, 676752900,
676732330, 676764388, 676752082, 676763566, 676729546, 676781350, 676731056, 676784482, 676720770, 676709684, 676749312, 676716982, 676709772, 676764918, 676759744, 676723328, 676730442, 676780180, 676784484, 676714652, 676720980, 676758524, 676762612, 676760898, 676766596,
676709324, 676732520, 676720664, 676789486, 676732802, 676726392, 676765004, 676734724, 676725970, 676749598, 676740524, 676764338, 676772066, 676763596, 676742194, 676709918, 676775160, 676739930, 676757416, 676759798, 676776244, 676748404, 676709864, 676791062, 676789196,
676753504, 676722580, 676783792, 676735192, 676735804, 676722196, 676789318, 676715544, 676774636, 676710734, 676753386, 676711304, 676747514

Targets with a motif in a conserved element (455):
676708162, 676708716, 676709636, 676709846, 676710112, 676710684, 676710806, 676710858, 676711026, 676711190, 676711582, 676712200, 676712748, 676712768, 676712894, 676712918, 676713206, 676714028, 676714174, 676714640, 676714656, 676714842, 676714948, 676714970, 676715020,
676715066, 676715538, 676715626, 676715736, 676716224, 676716248, 676716508, 676716584, 676716586, 676716750, 676717114, 676717450, 676717770, 676717988, 676717998, 676718044, 676718094, 676718298, 676718870, 676718874, 676718916, 676718960, 676719724, 676720532, 676720580,
676720590, 676720652, 676720756, 676720994, 676721274, 676721362, 676721634, 676721974, 676722048, 676722128, 676723060, 676723096, 676723118, 676723180, 676723238, 676723344, 676723506, 676723508, 676723534, 676723576, 676723714, 676724218, 676724220, 676724340, 676724940,
676725372, 676725532, 676725534, 676725570, 676725618, 676725634, 676725786, 676725830, 676725848, 676725850, 676726158, 676726294, 676726510, 676726632, 676726684, 676726740, 676726896, 676726898, 676726906, 676726932, 676727144, 676727202, 676727232, 676727350, 676727420,
676727530, 676727532, 676727644, 676727650, 676728308, 676728458, 676728460, 676728488, 676728506, 676728528, 676728706, 676729098, 676729146, 676729176, 676729202, 676729204, 676729226, 676729300, 676729526, 676729702, 676729716, 676729724, 676730250, 676730446, 676730736,
676730748, 676730766, 676730944, 676730968, 676730978, 676731012, 676731044, 676731120, 676731168, 676731252, 676731384, 676731426, 676731468, 676731818, 676732482, 676732540, 676732578, 676732592, 676732614, 676732860, 676732990, 676733138, 676733244, 676733732, 676733950,
676734286, 676734608, 676734630, 676734646, 676734720, 676734946, 676735018, 676735068, 676735070, 676735086, 676735124, 676735218, 676735524, 676735526, 676735554, 676735620, 676735628, 676735710, 676735920, 676735922, 676735924, 676736916, 676737088, 676737690, 676737854,
676738366, 676738420, 676738472, 676738908, 676739152, 676739198, 676739300, 676739410, 676739626, 676739648, 676739664, 676739846, 676740016, 676740284, 676740460, 676740522, 676740586, 676740612, 676741330, 676741378, 676741428, 676741442, 676741644, 676741770, 676742210,
676742346, 676742450, 676742510, 676742558, 676742848, 676742896, 676742914, 676743000, 676743296, 676743328, 676743372, 676743384, 676743552, 676743608, 676743654, 676743808, 676744044, 676744264, 676744268, 676744286, 676744666, 676744694, 676744958, 676745160, 676745178,
676745682, 676745790, 676746060, 676746218, 676746406, 676747110, 676747158, 676747204, 676747286, 676747512, 676747692, 676747736, 676747742, 676748036, 676748138, 676748292, 676748296, 676748538, 676748890, 676749298, 676749516, 676749548, 676749816, 676750044, 676750108,
676750126, 676750468, 676750658, 676750746, 676751386, 676751406, 676751852, 676751882, 676751966, 676752020, 676752510, 676752798, 676752816, 676753290, 676753374, 676753376, 676753430, 676753464, 676753518, 676753522, 676753560, 676753588, 676753620, 676754280, 676754282,
676754378, 676754566, 676754758, 676754992, 676755266, 676755274, 676755572, 676755662, 676755912, 676756004, 676756122, 676756138, 676756684, 676756776, 676757036, 676757432, 676758176, 676758314, 676758394, 676758514, 676758638, 676758660, 676759342, 676759396, 676759462,
676759654, 676759962, 676760040, 676760068, 676760278, 676760366, 676760560, 676760680, 676760700, 676760712, 676761150, 676761274, 676761430, 676761652, 676761876, 676761956, 676762098, 676762592, 676762908, 676763692, 676763706, 676764838, 676764926, 676765190, 676765286,
676765360, 676765362, 676765376, 676765428, 676765430, 676765464, 676765646, 676765692, 676765732, 676766064, 676766286, 676766546, 676766804, 676766912, 676767212, 676767250, 676767252, 676767284, 676767820, 676768076, 676769366, 676770180, 676770514, 676771522, 676772062,
676772074, 676772200, 676772278, 676772298, 676772506, 676773254, 676773960, 676775110, 676775208, 676775290, 676775592, 676775616, 676775708, 676775924, 676775988, 676776096, 676776178, 676776238, 676776250, 676776548, 676776680, 676776682, 676777130, 676777146, 676777390,
676779374, 676779396, 676780590, 676780594, 676780646, 676780674, 676780764, 676780810, 676781404, 676781422, 676781430, 676781452, 676781486, 676781490, 676781494, 676781522, 676781564, 676781696, 676781712, 676781728, 676781898, 676782098, 676782244, 676782400, 676782410,
676782428, 676782526, 676782698, 676783140, 676783306, 676783412, 676783658, 676784328, 676784564, 676784664, 676784694, 676784716, 676785254, 676785392, 676785590, 676785720, 676785814, 676786102, 676786206, 676786624, 676786836, 676786846, 676787856, 676787934, 676788088,
676788252, 676788256, 676788572, 676788948, 676788960, 676789042, 676789096, 676789110, 676789208, 676789512, 676789628, 676789630, 676789750, 676789818, 676789930, 676789934, 676790008, 676790440, 676790590, 676790798, 676790858, 676791614, 676791986, 676792408, 676792618,
676792680, 676793776, 676794040, 676794072, 676794454
